One subsystem of AGORA2 Eggerthella lenta CC75D52, a genome-scale metabolic model of Eggerthella lenta CC75D52, version 2.01: 3 reactions and 12 genes.

reaction | equation | compartment | EC | gene rule | PMID
S-Methyl-3-phospho-1-thio-D-glycerate phosphohydrolase | H2O + S-Methyl-3-phospho-1-thio-D-glycerate <-> H+ + S-Methyl-1-thio-D-glycerate + phosphate | cytosol | - | Eggerthella_lenta_CC75D52.CDS.1416 or Eggerthella_lenta_CC75D52.CDS.1416_CDS | -
Thioredoxin reductase (EC 1.8.1.9) | H+ + NADPH + Oxidized thioredoxin <-> NADP+ + Reduced thioredoxin | cytosol | 1.8.1.9 | Eggerthella_lenta_CC75D52.CDS.300 or Eggerthella_lenta_CC75D52.CDS.3046_CDS or Eggerthella_lenta_CC75D52.CDS.3046 or Eggerthella_lenta_CC75D52.CDS.300_CDS | -
Thiosulfate thiol sulfurtransferase | 2 Reduced glutathione + thiosulfate(2-) <-> Oxidized glutathione + Hydrogen sulfide + Sulfite | cytosol | - | Eggerthella_lenta_CC75D52.CDS.2551_CDS or Eggerthella_lenta_CC75D52.CDS.1837 or Eggerthella_lenta_CC75D52.CDS.1837_CDS or Eggerthella_lenta_CC75D52.CDS.2551 or Eggerthella_lenta_CC75D52.CDS.656 or Eggerthella_lenta_CC75D52.CDS.656_CDS | -

Genes: Eggerthella_lenta_CC75D52.CDS.1416, Eggerthella_lenta_CC75D52.CDS.1416_CDS, Eggerthella_lenta_CC75D52.CDS.300, Eggerthella_lenta_CC75D52.CDS.3046_CDS, Eggerthella_lenta_CC75D52.CDS.3046, Eggerthella_lenta_CC75D52.CDS.300_CDS, Eggerthella_lenta_CC75D52.CDS.2551_CDS, Eggerthella_lenta_CC75D52.CDS.1837, Eggerthella_lenta_CC75D52.CDS.1837_CDS, Eggerthella_lenta_CC75D52.CDS.2551, Eggerthella_lenta_CC75D52.CDS.656, Eggerthella_lenta_CC75D52.CDS.656_CDS

Subsystem: Sulfur metabolism